One subsystem of EMBL GEMs Stenotrophomonas nitritireducens 2001, a genome-scale metabolic model of Stenotrophomonas nitritireducens 2001: 42 reactions and 26 genes.
The model file names no subsystems; reactions are grouped by the subsystem or pathway that their identifiers have in BiGG, VMH, KEGG or MetaCyc, so a group may be only a fragment of its pathway.

reaction | equation | compartment | EC | gene rule | PMID
4 aminobutyrate reversible transport in via proton symport | 4-Aminobutanoate [extracellular space] + H+ [extracellular space] ⇌ 4-Aminobutanoate [cytosol] + H+ [cytosol] | several | - | WP_062170524.1 | -
Acetoacetate transport via proton symport | Acetoacetate [extracellular space] + H+ [extracellular space] ⇌ Acetoacetate [cytosol] + H+ [cytosol] | several | - | WP_062170950.1 | -
Acetaldehyde reversible transport | Acetaldehyde [extracellular space] ⇌ Acetaldehyde [cytosol] | several | - | none (spontaneous) | -
L alanine reversible transport via proton symport | L-Alanine [extracellular space] + H+ [extracellular space] ⇌ L-Alanine [cytosol] + H+ [cytosol] | several | - | WP_062166739.1 | -
L arganine reversible transport via proton symport | L-Arginine [extracellular space] + H+ [extracellular space] → L-Arginine [cytosol] + H+ [cytosol] | several | - | WP_062167715.1 or WP_062167716.1 | -
ARGtiDF | L-Arginine [extracellular space] ⇌ L-Arginine [cytosol] | several | - | WP_062170869.1 | -
Aspartate transport via proton symport (2 H) | L-Aspartate [extracellular space] + 2 H+ [extracellular space] → L-Aspartate [cytosol] + 2 H+ [cytosol] | several | - | WP_062166852.1 | -
Butyrate transport via proton symport, reversible | Butyrate (n-C4:0) [extracellular space] + H+ [extracellular space] ⇌ Butyrate (n-C4:0) [cytosol] + H+ [cytosol] | several | - | WP_062170950.1 | -
Benzoate transport (diffusion) | Benzoate [extracellular space] ⇌ Benzoate [cytosol] | several | - | none (spontaneous) | -
Choline transport via proton symport | Choline [extracellular space] + H+ [extracellular space] ⇌ Choline [cytosol] + H+ [cytosol] | several | - | - | -
CO2 transporter via diffusion | CO2 [extracellular space] ⇌ CO2 [cytosol] | several | - | none (spontaneous) | -
Deoxyadenosine transport in via proton symport | Deoxyadenosine [extracellular space] + H+ [extracellular space] → Deoxyadenosine [cytosol] + H+ [cytosol] | several | - | WP_062169199.1 | -
Deoxycytidine transport in via proton symport | Deoxycytidine [extracellular space] + H+ [extracellular space] → Deoxycytidine [cytosol] + H+ [cytosol] | several | - | WP_062169199.1 | -
D lactate transport via proton symport | H+ [extracellular space] + D-Lactate [extracellular space] ⇌ H+ [cytosol] + D-Lactate [cytosol] | several | - | WP_062170485.1 | -
Deoxyuridine transport in via proton symport | Deoxyuridine [extracellular space] + H+ [extracellular space] → Deoxyuridine [cytosol] + H+ [cytosol] | several | - | WP_062169199.1 | -
Ethanolamine transport via diffusion  extracellular | Ethanolamine [extracellular space] ⇌ Ethanolamine [cytosol] | several | - | - | -
Fumarate transport via proton symport (2 H) | Fumarate [extracellular space] + 2 H+ [extracellular space] → Fumarate [cytosol] + 2 H+ [cytosol] | several | - | WP_062166852.1 | -
D-glucose transport in via proton symport | D-Glucose [extracellular space] + H+ [extracellular space] → D-Glucose [cytosol] + H+ [cytosol] | several | - | WP_062167296.1 or WP_062168510.1 | -
Glycolate transport via proton symport, reversible | Glycolate [extracellular space] + H+ [extracellular space] ⇌ Glycolate [cytosol] + H+ [cytosol] | several | - | WP_062170485.1 | -
H2O transport via diffusion | H2O [extracellular space] ⇌ H2O [cytosol] | several | - | WP_082746722.1 (can also be spontaneous) | -
H2St | Hydrogen sulfide [extracellular space] ⇌ Hydrogen sulfide [cytosol] | several | - | none (spontaneous) | -
Potassium reversible transport  via proton symport | H+ [extracellular space] + Potassium [extracellular space] → H+ [cytosol] + Potassium [cytosol] | several | - | WP_062171532.1 | -
Lactose transport via proton symport | H+ [extracellular space] + Lactose [extracellular space] ⇌ H+ [cytosol] + Lactose [cytosol] | several | - | - | -
L lactate reversible transport via proton symport | H+ [extracellular space] + L-Lactate [extracellular space] ⇌ H+ [cytosol] + L-Lactate [cytosol] | several | - | WP_062170485.1 | -
LYStiDF | L-Lysine [extracellular space] ⇌ L-Lysine [cytosol] | several | - | WP_062170869.1 | -
Malate transport via proton symport (2 H) | 2 H+ [extracellular space] + L-Malate [extracellular space] → 2 H+ [cytosol] + L-Malate [cytosol] | several | - | WP_062166852.1 | -
Sodium proton antiporter  HNA is 11 | Sodium [cytosol] + H+ [extracellular space] → H+ [cytosol] + Sodium [extracellular space] | several | - | WP_062167167.1 or WP_062170169.1 or WP_062170171.1 or WP_062170173.1 or WP_062170175.1 or WP_062170177.1 | -
Ammonia reversible transport | Ammonium [extracellular space] ⇌ Ammonium [cytosol] | several | - | WP_062171032.1 (can also be spontaneous) | -
NMN permease | NMN [extracellular space] → NMN [cytosol] | several | - | - | -
O2 transport  diffusion | O2 [extracellular space] ⇌ O2 [cytosol] | several | - | none (spontaneous) | -
Phosphate reversible transport via symport | H+ [extracellular space] + Phosphate [extracellular space] ⇌ H+ [cytosol] + Phosphate [cytosol] | several | - | WP_062168072.1 | -
L proline reversible transport via proton symport | H+ [extracellular space] + L-Proline [extracellular space] ⇌ H+ [cytosol] + L-Proline [cytosol] | several | - | WP_062169258.1 or WP_062170642.1 | -
Na+/Proline-L symporter | Sodium [extracellular space] + L-Proline [extracellular space] → Sodium [cytosol] + L-Proline [cytosol] | several | - | WP_062170642.1 | -
Pyridoxine transport via diffusion | Pyridoxine [extracellular space] ⇌ Pyridoxine [cytosol] | several | - | - | -
L-serine via sodium symport | Sodium [extracellular space] + L-Serine [extracellular space] → Sodium [cytosol] + L-Serine [cytosol] | several | - | WP_062168363.1 | -
SO4t4 2 | 2 Sodium [extracellular space] + Sulfate [extracellular space] → 2 Sodium [cytosol] + Sulfate [cytosol] | several | - | WP_062171420.1 | -
Succinate transport via proton symport (2 H) | 2 H+ [extracellular space] + Succinate [extracellular space] → 2 H+ [cytosol] + Succinate [cytosol] | several | - | WP_062166852.1 | -
L-threonine  via sodium symport | Sodium [extracellular space] + L-Threonine [extracellular space] → Sodium [cytosol] + L-Threonine [cytosol] | several | - | WP_062168363.1 | -
Urea transport via facilitate diffusion | Urea [extracellular space] ⇌ Urea [cytosol] | several | - | - | -
Uridine transport in via proton symport | H+ [extracellular space] + Uridine [extracellular space] → H+ [cytosol] + Uridine [cytosol] | several | - | WP_062169199.1 | -
Ornithine transport via diffusion | Ornithine [extracellular space] ⇌ Ornithine [cytosol] | several | - | WP_062170869.1 | -
Putrescine/ornithine antiporter | Ornithine [cytosol] + Putrescine [extracellular space] ⇌ Putrescine [cytosol] + Ornithine [extracellular space] | several | - | WP_062169262.1 | -

Subsystem: Transport, extracellular